MapMan bin: Cell cycle organisation > DNA replication > endoreduplication > somatic DNA topoisomerase VI complex
Species: Tripterygium wilfordii
Database: MapMan bin assignment (PLAZA 5.0)
Identifier: 13.2.6.1
Parent bin: Cell cycle organisation > DNA replication > endoreduplication
Child terms with annotated genes: Cell cycle organisation > DNA replication > endoreduplication > somatic DNA topoisomerase VI complex > subunit TOP6A (1); Cell cycle organisation > DNA replication > endoreduplication > somatic DNA topoisomerase VI complex > subunit TOP6B (2)

Cell cycle organisation > DNA replication > endoreduplication > somatic DNA topoisomerase VI complex > subunit TOP6A (1):
- TWI18G0556

Cell cycle organisation > DNA replication > endoreduplication > somatic DNA topoisomerase VI complex > subunit TOP6B (2):
- TWI34G0672
- TWI60G1170
